Carbapenem biosynthesis - Novosphingobium sp. PP1Y
KEGG pathway npp00332
Organism: Novosphingobium sp. PP1Y (Prokaryotes > Bacteria > Alphaproteobacteria > Novosphingobium)
The steps and any description are KEGG's general ones. This genome's genes are matched to them by orthology.
Class: Metabolism > Biosynthesis of other secondary metabolites

[Reactions]
* L-Glutamate => L-Glutamyl 5-phosphate. ATP + L-Glutamate <=> ADP + L-Glutamyl 5-phosphate (R00239, EC 2.7.2.11). Catalysed by glutamate 5-kinase: PP1Y_AT7604.
* L-Glutamyl 5-phosphate => L-Glutamate 5-semialdehyde. L-Glutamate 5-semialdehyde + Orthophosphate + NADP+ <=> L-Glutamyl 5-phosphate + NADPH + H+ (R03313, EC 1.2.1.41). Catalysed by glutamate-5-semialdehyde dehydrogenase: PP1Y_AT393.
